A KEGG organism pathway
Organism: Leptonychotes weddellii (Weddell seal) (Eukaryotes > Animals > Mammals > Carnivora)
Derived from the reference map by orthology, which does not show that the pathway is active here.

Interactions and regulation (reference wiring, genes placed by orthology)
* SHC1 activates SOS2/SOS1.
* SOS2/SOS1 activates KRAS.
* KRAS activates BRAF.
* BRAF binds YWHAB/YWHAZ.
* BRAF phosphorylates MAP2K1.
* MAP2K1 phosphorylates MAPK1/MAPK3.
* MAPK1/MAPK3 inhibits CIC, TLE4 group (TLE4, TLE2, TLE6, TLE3, TLE7, 102742051 [GRO]) and ETV7/ETV6 by phosphorylation.
* MAPK1/MAPK3 phosphorylates ETS1.
* ETS1 induces expression of PROX1.
* TLE4 group represses expression of NR2E1.
* CIC represses expression of NR2E1.
* ETV7/ETV6 represses expression of PROX1.
* RASA1 inhibits KRAS.
* ROS1 activates GRB2 and PTPN11/102736656 [PTPN11].
* GRB2 activates SOS2/SOS1.
* PTPN11/102736656 [PTPN11] activates GRB2.
* SPRY2 inhibits GRB2.
* SPRY2 activates RASA3.
* RASA3 inhibits KRAS.
* PPP2CB dephosphorylates BRAF.
* CNKSR2 activates BRAF.
* CNKSR2 binds SAMD10/SAMD12.
* IPO7 activates MAPK1/MAPK3.
* SIAH1/102734473 [SIAH1] binds TBL1X/TBL1XR1.
* SIAH1/102734473 [SIAH1] activates UBE2D2/UBE2D3.
* FRK phosphorylates DOK2.
* SRC phosphorylates DOK2.
* TEC phosphorylates DOK2.
* RREB1 inhibits JUN.
* JUN induces expression of BMP4, PFN2 group (PFN2, PFN1, PFN4, PFN3, 102726173 [PFN]) and DUSP10/102736999 [DUSP10].
* DUSP10/102736999 [DUSP10] inhibits MAPK10/MAPK8 by dephosphorylation.
* MAPK10/MAPK8 phosphorylates JUN.
* MAPK10/MAPK8 inhibits ETV7/ETV6 by phosphorylation.
* ETV7/ETV6 represses expression of BMP4, PFN2 group and DUSP10/102736999 [DUSP10].
* RAC1 activates TNIK and MAP3K9.
* TNIK phosphorylates MAP3K9 and MAP3K7.
* TNIK binds TRAF6.
* TRAF6 binds MAP3K7.
* MAP3K7 phosphorylates MAP2K7 and MAP2K4.
* MAP2K4 phosphorylates MAPK10/MAPK8.
* MAP2K7 phosphorylates MAPK10/MAPK8.
* MAP3K9 phosphorylates MAP2K7.
* PPM1B inhibits MAP3K9 and MAP3K7 by dephosphorylation.
* STRN4/STRN/STRN3 binds MAPK10/MAPK8, MAP2K7 and JUN.
* CYLD activates TRAF6.
* TAB2 binds TRAF6 and MAP3K7.
* MAP3K4 phosphorylates MAP2K3.
* MAP2K3 phosphorylates MAPK12 group (MAPK12, MAPK11, MAPK14, MAPK13).
* MAPK12 group phosphorylates ATF2 and MEF2A.
* MAPK12 group indirectly induces expression of TBX2.
* ATF2 induces expression of DUOX1/DUOX2.
* MEF2A induces expression of SOD2.
* MAP3K5 phosphorylates MAP2K3.
* MAP3K7 phosphorylates MAP2K3.
* MAP3K9 phosphorylates MAP2K3.
* BMP4 activates BMPR1B.
* BMPR1B acts indirectly on MAPK12 group.

Genes
* ETS1 (102728753): C-ets-1 [K02678]
* SOS2 (102741455): son of sevenless homolog 2 [K03099]
* SOS1 (102745822): LOW QUALITY PROTEIN: son of sevenless homolog 1 [K03099]
* TRAF6 (102728739): TNF receptor-associated factor 6 [K03175; EC 2.3.2.27]
* ETV7 (102749950): ETS translocation variant 6/7 [K03211]
* ETV6 (102751027): ETS translocation variant 6/7 [K03211]
* RASA1 (102731109): Ras GTPase-activating protein 1 [K04352]
* GRB2 (102743972): growth factor receptor-bound protein 2 [K04364]
* BRAF (102748850): serine/threonine-protein kinase B-raf isoform X1 [K04365; EC 2.7.11.1]
* MAP2K1 (102750302): dual specificity mitogen-activated protein kinase kinase 1 [K04368; EC 2.7.12.2]
* MAPK1 (102727849): mitogen-activated protein kinase 1 [K04371; EC 2.7.11.24]
* MAPK3 (102730012): mitogen-activated protein kinase 3 [K04371; EC 2.7.11.24]
* PPP2CB (102741460): serine/threonine-protein phosphatase 2A catalytic subunit beta isoform [K04382; EC 3.1.3.16]
* RAC1 (102733229): ras-related C3 botulinum toxin substrate 1 [K04392]
* TAB2 (102732150): TGF-beta-activated kinase 1 and MAP3K7-binding protein 2 [K04404]
* MAP3K9 (102730950): mitogen-activated protein kinase kinase kinase 9 isoform X2 [K04417; EC 2.7.11.25]
* MAP3K5 (102738241): mitogen-activated protein kinase kinase kinase 5 [K04426; EC 2.7.11.25]
* MAP3K7 (102741918): mitogen-activated protein kinase kinase kinase 7 [K04427; EC 2.7.11.25]
* MAP3K4 (102743912): mitogen-activated protein kinase kinase kinase 4 isoform X1 [K04428; EC 2.7.11.25]
* MAP2K4 (102737019): dual specificity mitogen-activated protein kinase kinase 4 [K04430; EC 2.7.12.2]
* MAP2K7 (102744013): dual specificity mitogen-activated protein kinase kinase 7 isoform X1 [K04431; EC 2.7.12.2]
* MAP2K3 (102725552): dual specificity mitogen-activated protein kinase kinase 3 [K04432; EC 2.7.12.2]
* MAPK10 (102733548): mitogen-activated protein kinase 10 isoform X1 [K04440; EC 2.7.11.24]
* MAPK8 (102739504): mitogen-activated protein kinase 8 isoform X1 [K04440; EC 2.7.11.24]
* MAPK12 (102725695): mitogen-activated protein kinase 12 [K04441; EC 2.7.11.24]
* MAPK11 (102738377): mitogen-activated protein kinase 11 [K04441; EC 2.7.11.24]
* MAPK14 (102746987): mitogen-activated protein kinase 14 isoform X1 [K04441; EC 2.7.11.24]
* MAPK13 (115942902): mitogen-activated protein kinase 13 [K04441; EC 2.7.11.24]
* JUN (102727222): transcription factor AP-1 [K04448]
* ATF2 (102746508): cyclic AMP-dependent transcription factor ATF-2 isoform X1 [K04450]
* PPM1B (102728780): protein phosphatase 1B isoform X1 [K04461; EC 3.1.3.16]
* TLE4 (102730272): groucho [K04497]
* TLE2 (102732013): groucho [K04497]
* TLE6 (102734411): groucho [K04497]
* TLE3 (102737136): groucho [K04497]
* TLE7 (102741252): groucho [K04497]
* 102742051: groucho [K04497]
* 102734473: E3 ubiquitin-protein ligase SIAH1-like [K04506; EC 2.3.2.27]
* SIAH1 (102746055): E3 ubiquitin-protein ligase SIAH1 [K04506; EC 2.3.2.27]
* TBL1X (102732097): transducin (beta)-like 1 [K04508]
* TBL1XR1 (102736212): transducin (beta)-like 1 [K04508]
* SOD2 (102743815): superoxide dismutase [Mn], mitochondrial [K04564; EC 1.15.1.1]
* BMP4 (102740547): bone morphogenetic protein 4 isoform X2 [K04662]
* ROS1 (102735765): proto-oncogene tyrosine-protein kinase ROS [K05088; EC 2.7.10.1]
* SRC (102734775): proto-oncogene tyrosine-protein kinase Src isoform X3 [K05704; EC 2.7.10.2]
* 102726173: profilin [K05759]
* PFN2 (102728416): profilin [K05759]
* PFN1 (102728766): profilin [K05759]
* PFN4 (102742612): profilin [K05759]
* PFN3 (102742876): profilin [K05759]
* SHC1 (102738885): SHC-transforming protein 1 [K06279]
* UBE2D2 (102728106): ubiquitin-conjugating enzyme E2 D3-like [K06689; EC 2.3.2.23]
* UBE2D3 (102730435): ubiquitin-conjugating enzyme E2 D3 isoform X2 [K06689; EC 2.3.2.23]
* 102736656: tyrosine-protein phosphatase non-receptor type 11-like [K07293; EC 3.1.3.48]
* PTPN11 (102743189): tyrosine-protein phosphatase non-receptor type 11 isoform X2 [K07293; EC 3.1.3.48]
* TEC (102747403): tyrosine-protein kinase Tec [K07364; EC 2.7.10.2]
* KRAS (102727145): GTPase KRas [K07827]
* NR2E1 (102731330): nuclear receptor subfamily 2 group E member 1 [K08545]
* CYLD (102747499): ubiquitin carboxyl-terminal hydrolase CYLD isoform X1 [K08601; EC 3.4.19.12]
* TNIK (102747440): TRAF2 and NCK-interacting protein kinase isoform X1 [K08840; EC 2.7.11.1]
* FRK (102750810): tyrosine-protein kinase FRK isoform X1 [K08892; EC 2.7.10.2]
* MEF2A (102738727): MADS-box transcription enhancer factor 2A [K09260]
* TBX2 (102747012): T-box protein 2 [K10176]
* RASA3 (102733684): Ras GTPase-activating protein 3 [K12380]
* DUOX1 (102736507): dual oxidase 1 [K13411; EC 1.6.3.1, 1.11.1.-]
* DUOX2 (102745755): dual oxidase 2 [K13411; EC 1.6.3.1, 1.11.1.-]
* BMPR1B (102749651): bone morphogenetic protein receptor type-1B isoform X1 [K13578; EC 2.7.11.30]
* YWHAB (102736059): 14-3-3 protein beta/alpha [K16197]
* YWHAZ (102742022): 14-3-3 protein zeta/delta [K16197]
* SPRY2 (102740025): protein sprouty homolog 2 [K17383]
* CNKSR2 (102742229): connector enhancer of kinase suppressor of Ras 2 [K17536]
* STRN4 (102733114): striatin 1/3/4 [K17608]
* STRN (102734071): striatin 1/3/4 [K17608]
* STRN3 (102739656): striatin 1/3/4 [K17608]
* RREB1 (102751147): ras-responsive element-binding protein 1 [K20210]
* PROX1 (102728524): prospero homeobox 1 [K20211]
* DUSP10 (102728463): dual specificity protein phosphatase 10 isoform X1 [K20216; EC 3.1.3.16, 3.1.3.48]
* 102736999: dual specificity protein phosphatase 10-like [K20216; EC 3.1.3.16, 3.1.3.48]
* IPO7 (102737540): importin-7 [K20223]
* CIC (102749540): capicua transcriptional repressor [K20225]
* DOK2 (102750376): docking protein 2 [K20234]
* SAMD10 (102726822): sterile alpha motif domain-containing protein 10/12 [K28209]
* SAMD12 (102743332): sterile alpha motif domain-containing protein 10/12 [K28209]

The pathway described above: MAPK signaling pathway - fly - Leptonychotes weddellii (Weddell seal)
KEGG pathway lww04013
Class: Environmental Information Processing > Signal transduction
